Pseudoxanthomonas koreensis TDY-1

Carbohydrate-active enzymes of this genome, by CAZy family (locus or protein name [GenBank protein]).
Taxonomy ID: 266061
Lineage: cellular organisms; Bacteria; Pseudomonadati; Pseudomonadota; Gammaproteobacteria; Lysobacterales; Lysobacteraceae; Pseudoxanthomonas
Glycoside Hydrolases (GH) in 39 proteins; GlycosylTransferases (GT) in 30 proteins; Carbohydrate Esterases (CE) in 6 proteins; Carbohydrate-Binding Modules (CBM) in 10 proteins

GH2
  ACEJ41_12415 (GalB) [XGI15454.1]
GH3
  ACEJ41_00090 [XGI14087.1]
  ACEJ41_12485 [XGI15455.1]
  ACEJ41_07235 [XGI12928.1]
  ACEJ41_02595 [XGI14549.1]
  ACEJ41_04945 (NagZ) [XGI15375.1]
GH5
  ACEJ41_10875 [XGI13593.1]
GH8
  ACEJ41_07640 [XGI13005.1]
GH9
  ACEJ41_04480 [XGI14898.1]
GH10
  ACEJ41_12420 [XGI13876.1]
GH15
  ACEJ41_02205 [XGI14478.1]
GH16
  ACEJ41_07475 [XGI12975.1]
GH23
  ACEJ41_09855 [XGI13408.1]
  ACEJ41_12050 [XGI13812.1]
GH23+CBM50
  ACEJ41_04765 [XGI14953.1]
  ACEJ41_08430 [XGI13150.1]
GH31
  ACEJ41_04320 [XGI14869.1]
  ACEJ41_03990 [XGI14808.1]
GH35
  ACEJ41_03985 [XGI14807.1]
GH43
  ACEJ41_12385 [XGI13870.1]
  ACEJ41_03425 [XGI14702.1]
GH43+CBM91
  ACEJ41_09510 [XGI13345.1]
  ACEJ41_12490 [XGI13889.1]
  ACEJ41_12425 [XGI13877.1]
  ACEJ41_09555 [XGI13354.1]
GH51
  ACEJ41_12895 [XGI13959.1]
  ACEJ41_09600 [XGI13363.1]
GH67
  ACEJ41_12505 [XGI13892.1]
GH73
  ACEJ41_06275 (FlgJ) [XGI15228.1]
GH74
  ACEJ41_03975 [XGI14805.1]
GH94
  ACEJ41_00390 [XGI14144.1]
GH95
  ACEJ41_03995 [XGI14809.1]
GH97
  ACEJ41_09650 [XGI13372.1]
GH103
  ACEJ41_11755 (MltB) [XGI13758.1]
GH115
  ACEJ41_12405 [XGI13874.1]
GH144
  ACEJ41_08040 [XGI13081.1]
GH146
  ACEJ41_09660 [XGI13374.1]
GH186
  ACEJ41_12365 [XGI13866.1]
GHnc
  ACEJ41_03720 [XGI14758.1]
GT2
  ACEJ41_01885 [XGI14419.1]
  ACEJ41_02725 [XGI14573.1]
  ACEJ41_05305 [XGI15050.1]
  ACEJ41_00635 [XGI14187.1]
  ACEJ41_06195 [XGI15212.1]
  ACEJ41_12340 [XGI15452.1]
  ACEJ41_10575 [XGI13542.1]
  ACEJ41_11945 (MdoH) [XGI13793.1]
GT2+GT2
  ACEJ41_06180 [XGI15209.1]
GT2+GT4
  ACEJ41_01720 [XGI14390.1]
GT4
  ACEJ41_11410 [XGI13693.1]
  ACEJ41_11060 [XGI13629.1]
  ACEJ41_11405 [XGI13692.1]
  ACEJ41_04520 [XGI14905.1]
  ACEJ41_01705 [XGI14387.1]
  ACEJ41_11425 [XGI13696.1]
GT9
  ACEJ41_08385 [XGI13143.1]
GT19
  ACEJ41_02750 (LpxB) [XGI14577.1]
GT20
  ACEJ41_02200 (OtsA) [XGI14477.1]
GT28
  ACEJ41_02045 (MurG) [XGI14448.1]
GT30
  ACEJ41_11045 (WaaA) [XGI13626.1]
GT51
  ACEJ41_10580 (MtgA) [XGI13543.1]
  ACEJ41_02870 [XGI14601.1]
  ACEJ41_07500 (PbpC) [XGI12980.1]
  ACEJ41_02730 (MrcB) [XGI14574.1]
GT119
  ACEJ41_11760 (RodA) [XGI13759.1]
  ACEJ41_02040 (FtsW) [XGI14447.1]
GT122
  ACEJ41_11420 [XGI13695.1]
GTnc
  ACEJ41_01880 [XGI14418.1]
CE2
  ACEJ41_04770 [XGI14954.1]
CE9
  ACEJ41_12065 (NagA) [XGI15445.1]
CE11
  ACEJ41_02075 (LpxC) [XGI14454.1]
CE15
  ACEJ41_02960 [XGI14617.1]
CE20
  ACEJ41_03980 [XGI14806.1]
  ACEJ41_12500 [XGI13891.1]
CBM32
  ACEJ41_08020 [XGI13078.1]
CBM50
  ACEJ41_02790 [XGI14585.1]
  ACEJ41_00010 [XGI14073.1]
  ACEJ41_11985 [XGI13801.1]